Type IVB secretion/DNA transfer system in Thomasclavelia ramosa FDAARGOS 1105

Genome GCF_016728785.1 (Erysipelotrichia); 1 of 7 orthologous groups present.

- DotG, Type IVB secretion/DNA transfer system protein DotG/IcmE, contains pentapeptide repeats (COG1357): I6I62_RS01405 (WP_156635083.1, 205 aa), I6I62_RS02525 (WP_008791402.1, 258 aa)
Not found in this genome: DotC (COG6034), DotD (COG6035), DotE (COG6036), DotF (COG6037), DotH (COG6038), DotN (COG6039)
